DNA replication - Campylobacter helveticus
KEGG pathway chv03030
Organism: Campylobacter helveticus (Prokaryotes > Bacteria > Campylobacterota > Campylobacter)
Genes are placed on KEGG's reference pathway by orthology. The organism may not use every step.
Class: Genetic Information Processing > Replication and repair

[Genes]
- dnaQ (CHELV3228_0844): DNA polymerase III, epsilon subunit [K02342; EC 2.7.7.7]
- dnaE (CHELV3228_1800): DNA polymerase III, alpha subunit [K02337; EC 2.7.7.7]
- dnaX (CHELV3228_0625): DNA polymerase III, gamma and tau subunits [K02343; EC 2.7.7.7]
- holB (CHELV3228_1310): DNA polymerase III, delta prime subunit [K02341; EC 2.7.7.7]
- holA (CHELV3228_0869): DNA polymerase III, delta subunit [K02340; EC 2.7.7.7]
- dnaN (CHELV3228_0002): DNA polymerase III, beta subunit [K02338; EC 2.7.7.7]
- dnaB (CHELV3228_0615): replicative DNA helicase [K02314; EC 5.6.2.3]
- dnaG (CHELV3228_1482): DNA primase [K02316; EC 2.7.7.101]
- CHELV3228_0984: putative DNA primase [K02316; EC 2.7.7.101]
- CHELV3228_1020: single-stranded DNA binding protein [K03111]
- ssb (CHELV3228_0436): single-stranded DNA binding protein [K03111]
- rnhA (CHELV3228_1484): ribonuclease HI [K03469; EC 3.1.26.4]
- rnhB (CHELV3228_1727): ribonuclease HII [K03470; EC 3.1.26.4]
- ligA (CHELV3228_1308): DNA ligase, NAD-dependent [K01972; EC 6.5.1.2]
